Glutathione biosynthesis in Cocleimonas flava

Class: Sulfur metabolism. Proteins placed by automatic annotation (unreviewed entries).

Sub-pathway: glutathione from L-cysteine and L-glutamate
Step 1 of 2: glutamate--cysteine ligase (EC 6.3.2.2). Genes: gshA (EV695_0976, A0A4V2P9D4)
  L-cysteine + L-glutamate + ATP = gamma-L-glutamyl-L-cysteine + ADP + phosphate + H(+) [RHEA:13285]
Step 2 of 2: glutathione synthase (EC 6.3.2.3). Genes: gshB (EV695_0830, A0A4R1F8F1)
  gamma-L-glutamyl-L-cysteine + glycine + ATP = glutathione + ADP + phosphate + H(+) [RHEA:13557]
